CDP-diacylglycerol biosynthesis in Enterocloster bolteae 90A9

Class: Phospholipid metabolism. Proteins placed by automatic annotation (unreviewed entries).

Sub-pathway: CDP-diacylglycerol from sn-glycerol 3-phosphate
Step 3 of 3: phosphatidate cytidylyltransferase (EC 2.7.7.41). Genes: HMPREF1085_01401 (R0BRG3)
  a 1,2-diacyl-sn-glycero-3-phosphate + CTP + H(+) = a CDP-1,2-diacyl-sn-glycerol + diphosphate [RHEA:16229]
